Organism: Savagea serpentis. Proteins placed by automatic annotation (unreviewed entries).

Sub-pathway: sn-glycerol 3-phosphate from glycerol
Step 1 of 1: glycerol kinase (EC 2.7.1.30). Genes: glpK (IRY55_08975, A0A8J7GAZ9)
  glycerol + ATP = sn-glycerol 3-phosphate + ADP + H(+) [RHEA:21644]

Sub-pathway: glycerone phosphate from sn-glycerol 3-phosphate (anaerobic route)
Step 1 of 1: glycerol-3-phosphate dehydrogenase (EC 1.1.5.3). Genes: IRY55_08990 (A0A8J7G4Z8), IRY55_11925 (A0A8J7G8E6), IRY55_06570 (A0A8J7KSX7)
  a quinone + sn-glycerol 3-phosphate = dihydroxyacetone phosphate + a quinol [RHEA:18977]

Pathway: glycerol degradation via glycerol kinase pathway (polyol metabolism) in Savagea serpentis.
